A KEGG organism pathway
Organism: Thauera aminoaromatica (Prokaryotes > Bacteria > Betaproteobacteria > Thauera)
Projected from a reference pathway through KEGG orthologs, so not all of it need apply to this organism.

Reactions:
  UDP-N-acetyl-alpha-D-glucosamine => UDP-N-acetyl-3-(1-carboxyvinyl)-D-glucosamine. Phosphoenolpyruvate + UDP-N-acetyl-alpha-D-glucosamine <=> UDP-N-acetyl-3-(1-carboxyvinyl)-D-glucosamine + Orthophosphate (R00660, EC 2.5.1.7). Catalysed by UDP-N-acetylglucosamine 1-carboxyvinyltransferase: Tmz1t_0897.
  UDP-N-acetyl-3-(1-carboxyvinyl)-D-glucosamine => UDP-N-acetylmuramate. UDP-N-acetylmuramate + NAD+ <=> UDP-N-acetyl-3-(1-carboxyvinyl)-D-glucosamine + NADH + H+ (R03191, EC 1.3.1.98). Catalysed by UDP-N-acetylmuramate dehydrogenase: Tmz1t_0637.
  UDP-N-acetylmuramate => UDP-N-acetylmuramoyl-L-alanine. ATP + UDP-N-acetylmuramate + L-Alanine <=> ADP + Orthophosphate + UDP-N-acetylmuramoyl-L-alanine (R03193, EC 6.3.2.8). Catalysed by UDP-N-acetylmuramate--alanine ligase: Tmz1t_3426.
  UDP-N-acetylmuramoyl-L-alanine => UDP-N-acetylmuramoyl-L-alanyl-D-glutamate. ATP + UDP-N-acetylmuramoyl-L-alanine + D-Glutamate <=> ADP + Orthophosphate + UDP-N-acetylmuramoyl-L-alanyl-D-glutamate (R02783, EC 6.3.2.9). Catalysed by UDP-N-acetylmuramoylalanine--D-glutamate ligase: Tmz1t_3429.
  UDP-N-acetylmuramoyl-L-alanyl-gamma-D-glutamyl-L-lysine + D-Alanyl-D-alanine => UDPMurNAc(oyl-L-Ala-D-gamma-Glu-L-Lys-D-Ala-D-Ala). ATP + UDP-N-acetylmuramoyl-L-alanyl-gamma-D-glutamyl-L-lysine + D-Alanyl-D-alanine <=> ADP + Orthophosphate + UDPMurNAc(oyl-L-Ala-D-gamma-Glu-L-Lys-D-Ala-D-Ala) (R04573, EC 6.3.2.10). Catalysed by UDP-N-acetylmuramoyl-tripeptide--D-alanyl-D-alanine ligase: Tmz1t_3431.
  UDPMurNAc(oyl-L-Ala-D-gamma-Glu-L-Lys-D-Ala-D-Ala) + di-trans,poly-cis-Undecaprenyl phosphate => MurAc(oyl-L-Ala-D-gamma-Glu-L-Lys-D-Ala-D-Ala)-diphospho-undecaprenol. UDPMurNAc(oyl-L-Ala-D-gamma-Glu-L-Lys-D-Ala-D-Ala) + di-trans,poly-cis-Undecaprenyl phosphate <=> UMP + MurAc(oyl-L-Ala-D-gamma-Glu-L-Lys-D-Ala-D-Ala)-diphospho-undecaprenol (R05629, EC 2.7.8.13). Catalysed by phospho-N-acetylmuramoyl-pentapeptide-transferase: Tmz1t_3430.
  MurAc(oyl-L-Ala-D-gamma-Glu-L-Lys-D-Ala-D-Ala)-diphospho-undecaprenol => Undecaprenyl-diphospho-N-acetylmuramoyl-(N-acetylglucosamine)-L-alanyl-gamma-D-glutamyl-L-lysyl-D-alanyl-D-alanine. MurAc(oyl-L-Ala-D-gamma-Glu-L-Lys-D-Ala-D-Ala)-diphospho-undecaprenol + UDP-N-acetyl-alpha-D-glucosamine <=> Undecaprenyl-diphospho-N-acetylmuramoyl-(N-acetylglucosamine)-L-alanyl-gamma-D-glutamyl-L-lysyl-D-alanyl-D-alanine + UDP (R05662, EC 2.4.1.227). Catalysed by UDP-N-acetylglucosamine--N-acetylmuramyl-(pentapeptide) pyrophosphoryl-undecaprenol N-acetylglucosamine transferase: Tmz1t_3427.
  UDP-N-acetylmuramoyl-L-alanyl-D-glutamate => UDP-N-acetylmuramoyl-L-alanyl-gamma-D-glutamyl-meso-2,6-diaminopimelate. ATP + UDP-N-acetylmuramoyl-L-alanyl-D-glutamate + meso-2,6-Diaminoheptanedioate <=> ADP + Orthophosphate + UDP-N-acetylmuramoyl-L-alanyl-gamma-D-glutamyl-meso-2,6-diaminopimelate (R02788, EC 6.3.2.13). Catalysed by UDP-N-acetylmuramoyl-L-alanyl-D-glutamate--2,6-diaminopimelate ligase: Tmz1t_3432.
  UDP-N-acetylmuramoyl-L-alanyl-gamma-D-glutamyl-meso-2,6-diaminopimelate + D-Alanyl-D-alanine => UDP-N-acetylmuramoyl-L-alanyl-D-glutamyl-6-carboxy-L-lysyl-D-alanyl-D-alanine. ATP + UDP-N-acetylmuramoyl-L-alanyl-gamma-D-glutamyl-meso-2,6-diaminopimelate + D-Alanyl-D-alanine <=> ADP + Orthophosphate + UDP-N-acetylmuramoyl-L-alanyl-D-glutamyl-6-carboxy-L-lysyl-D-alanyl-D-alanine (R04617, EC 6.3.2.10). Catalysed by UDP-N-acetylmuramoyl-tripeptide--D-alanyl-D-alanine ligase: Tmz1t_3431.
  UDP-N-acetylmuramoyl-L-alanyl-D-glutamyl-6-carboxy-L-lysyl-D-alanyl-D-alanine + di-trans,poly-cis-Undecaprenyl phosphate => Undecaprenyl-diphospho-N-acetylmuramoyl-L-alanyl-D-glutamyl-meso-2,6-diaminopimeloyl-D-alanyl-D-alanine. UDP-N-acetylmuramoyl-L-alanyl-D-glutamyl-6-carboxy-L-lysyl-D-alanyl-D-alanine + di-trans,poly-cis-Undecaprenyl phosphate <=> UMP + Undecaprenyl-diphospho-N-acetylmuramoyl-L-alanyl-D-glutamyl-meso-2,6-diaminopimeloyl-D-alanyl-D-alanine (R05630, EC 2.7.8.13). Catalysed by phospho-N-acetylmuramoyl-pentapeptide-transferase: Tmz1t_3430.
  Undecaprenyl-diphospho-N-acetylmuramoyl-L-alanyl-D-glutamyl-meso-2,6-diaminopimeloyl-D-alanyl-D-alanine => Undecaprenyl-diphospho-N-acetylmuramoyl-(N-acetylglucosamine)-L-alanyl-D-glutamyl-meso-2,6-diaminopimeloyl-D-alanyl-D-alanine. Undecaprenyl-diphospho-N-acetylmuramoyl-L-alanyl-D-glutamyl-meso-2,6-diaminopimeloyl-D-alanyl-D-alanine + UDP-N-acetyl-alpha-D-glucosamine <=> Undecaprenyl-diphospho-N-acetylmuramoyl-(N-acetylglucosamine)-L-alanyl-D-glutamyl-meso-2,6-diaminopimeloyl-D-alanyl-D-alanine + UDP (R05032, EC 2.4.1.227). Catalysed by UDP-N-acetylglucosamine--N-acetylmuramyl-(pentapeptide) pyrophosphoryl-undecaprenol N-acetylglucosamine transferase: Tmz1t_3427.
  UDP-N-acetyl-3-(1-carboxyvinyl)-D-glucosamine => UDP-N-acetylmuramate. UDP-N-acetylmuramate + NADP+ <=> UDP-N-acetyl-3-(1-carboxyvinyl)-D-glucosamine + NADPH + H+ (R03192, EC 1.3.1.98). Catalysed by UDP-N-acetylmuramate dehydrogenase: Tmz1t_0637.
  D-Alanine <=> D-Alanyl-D-alanine. ATP + 2 D-Alanine <=> ADP + Orthophosphate + D-Alanyl-D-alanine (R01150, EC 6.3.2.4). Catalysed by D-alanine-D-alanine ligase: Tmz1t_3425.
  trans,trans-Farnesyl diphosphate => di-trans,poly-cis-Undecaprenyl diphosphate. trans,trans-Farnesyl diphosphate + 8 Isopentenyl diphosphate <=> di-trans,poly-cis-Undecaprenyl diphosphate + 8 Diphosphate (R06447, EC 2.5.1.31). Catalysed by undecaprenyl diphosphate synthase: Tmz1t_2174.
  di-trans,poly-cis-Undecaprenyl diphosphate => di-trans,poly-cis-Undecaprenyl phosphate. di-trans,poly-cis-Undecaprenyl diphosphate + H2O <=> di-trans,poly-cis-Undecaprenyl phosphate + Orthophosphate (R05627, EC 3.6.1.27). Catalysed by undecaprenyl-diphosphatase: Tmz1t_3674.

Other genes on the map:
  Tmz1t_3681: monofunctional biosynthetic peptidoglycan transglycosylase [K03814; EC 2.4.99.28]
  Tmz1t_0833: penicillin-binding protein, 1A family [K05366; EC 2.4.99.28, 3.4.16.4]
  Tmz1t_3428: cell division protein FtsW [K03588; EC 2.4.99.28]
  Tmz1t_0240: rod shape-determining protein RodA [K05837; EC 2.4.99.28]
  Tmz1t_0239: penicillin-binding protein 2 [K05515; EC 3.4.16.4]
  Tmz1t_3433: Peptidoglycan glycosyltransferase [K03587; EC 3.4.16.4]
  Tmz1t_0242: Beta-lactamase [K07258; EC 3.4.16.4]
  Tmz1t_0828: D-alanyl-D-alanine carboxypeptidase/D-alanyl-D-alanine-endopeptidase [K07259; EC 3.4.16.4, 3.4.21.-]

Name of this pathway: Peptidoglycan biosynthesis - Thauera aminoaromatica
KEGG pathway tmz00550
Class: Metabolism > Glycan biosynthesis and metabolism

Peptidoglycan is a macromolecule made of long aminosugar strands cross-linked by short peptides. It forms the cell wall in bacteria surrounding the cytoplasmic membrane. The glycan strands are typically comprised of repeating N-acetylglucosamine (GlcNAc) and N-acetylmuramic acid (MurNAc) disaccharides. Each MurNAc is linked to a peptide of three to five amino acid residues. Disaccharide subunits are first assembled on the cytoplasmic side of the bacterial membrane on a polyisoprenoid anchor (lipid I and II). Polymerization of disaccharide subunits by transglycosylases and cross-linking of glycan strands by transpeptidases occur on the other side of the membrane. Bacterial cell wall biosynthesis inhibitors form a major class of antibiotics.
